5,6,7,8-tetrahydromethanopterin biosynthesis in Haloterrigena salina JCM 13891

Class: Cofactor biosynthesis. Proteins placed by automatic annotation (unreviewed entries).

Member: GTP cyclohydrolase IV (EC 3.5.4.39). Genes: mptA (C477_01934, M0CKV2)
  GTP + H2O = 7,8-dihydroneopterin 2',3'-cyclic phosphate + formate + diphosphate + H(+) [RHEA:25860]
Member: beta-ribofuranosylphenol 5'-phosphate synthase (EC 2.4.2.54). Genes: C477_13530 (M0C218)
  5-phospho-alpha-D-ribose 1-diphosphate + 4-hydroxybenzoate + H(+) = 4-(beta-D-ribofuranosyl)phenol 5'-phosphate + CO2 + diphosphate [RHEA:48556]
